EMBL GEMs Scytonema hofmannii PCC 7110: Pyruvate metabolism
Organism: Scytonema hofmannii PCC 7110
10 reactions and 12 genes.
The model file names no subsystems; reactions are grouped by the subsystem or pathway that their identifiers have in BiGG, VMH, KEGG or MetaCyc, so a group may be only a fragment of its pathway.

reaction | equation | compartment | EC | gene rule | PMID
Acetate kinase | Acetate + ATP <=> Acetyl phosphate + ADP | cytosol | 2.7.2.15 | WP_017741831.1 | -
Phosphotransacetylase | Acetyl-CoA + Phosphate <=> Acetyl phosphate + CoA | cytosol | 2.3.1.8 | WP_017742582.1 | -
Acetyl-CoA synthetase | Acetate + ATP + CoA => Acetyl-CoA + AMP + Diphosphate | cytosol | 6.2.1.1 | WP_017740652.1 or WP_017743831.1 | -
Aldose reductase (acetol) | Acetol + H+ + NADPH => (S)-Propane-1,2-diol + NADP+ | cytosol | - | - | -
D-Lactaldehyde NAD+ oxidoreductase (glutathione-formylating) | Reduced glutathione + D-Lactaldehyde + NAD+ <=> H+ + (R)-S-Lactoylglutathione + NADH | cytosol | - | WP_017741736.1 or WP_017745699.1 | -
D-lactate dehydrogenase | D-Lactate + NAD+ <=> H+ + NADH + Pyruvate | cytosol | 1.1.1.28 | WP_017741852.1 | -
Pyruvate Oxidase (2) | H+ + H2O + 1.5 O2 + Phosphate + Pyruvate => Acetyl phosphate + CO2 + 2 Hydrogen peroxide | cytosol | - | WP_017748781.1 | -
Pyruvate decarboxylase | H+ + Pyruvate => Acetaldehyde + CO2 | cytosol | 4.1.1.1 | WP_017749641.1 | -
Alcohol dehydrogenase  reverse rxn  acetaldehyde   ethanol | Acetaldehyde + H+ + NADH => Ethanol + NAD+ | cytosol | 1.1.1.71 | WP_017744824.1 or WP_017747473.1 | -
Alcohol dehydrogenase (ethanol) | Ethanol + NAD+ <=> Acetaldehyde + H+ + NADH | cytosol | 1.1.1.71 | WP_017739928.1 or WP_017741736.1 or WP_017747473.1 | -

Genes: WP_017741831.1, WP_017740652.1, WP_017743831.1, WP_017744824.1, WP_017747473.1, WP_017739928.1, WP_017741736.1, WP_017745699.1, WP_017741852.1, WP_017748781.1, WP_017742582.1, WP_017749641.1